Organism: Rugamonas brunnea. Proteins placed by automatic annotation (unreviewed entries).

Sub-pathway: 7,8-dihydroneopterin triphosphate from GTP
Step 1 of 1: GTP cyclohydrolase I (EC 3.5.4.16). Genes: folE (H3H37_22170, A0A7W2EWA4), H3H37_14490 (A0A7W2ICE3)
  GTP + H2O = 7,8-dihydroneopterin 3'-triphosphate + formate + H(+) [RHEA:17473]

Pathway: 7,8-dihydroneopterin triphosphate biosynthesis (cofactor biosynthesis) in Rugamonas brunnea.
